A KEGG organism pathway
Organism: Cherax quadricarinatus (Australian red claw crayfish) (Eukaryotes > Animals > other Arthropods > Crustaceans)
Projected from a reference pathway through KEGG orthologs, so not all of it need apply to this organism.

## Reactions
  Sulfate <=> Adenylyl sulfate. ATP + Sulfate <=> Diphosphate + Adenylyl sulfate (R00529, EC 2.7.7.4). Catalysed by 3'-phosphoadenosine 5'-phosphosulfate synthase: 138850948.
  Adenylyl sulfate => 3'-Phosphoadenylyl sulfate. ATP + Adenylyl sulfate <=> ADP + 3'-Phosphoadenylyl sulfate (R00509, EC 2.7.1.25). Catalysed by 3'-phosphoadenosine 5'-phosphosulfate synthase: 138850948.
  3'-Phosphoadenylyl sulfate => Adenylyl sulfate. 3'-Phosphoadenylyl sulfate + H2O <=> Adenylyl sulfate + Orthophosphate (R00508, EC 3.1.3.7). Catalysed by 3'(2'), 5'-bisphosphate nucleotidase: 128690331; Golgi-resident PAP phosphatase: 128700692.
  S-Sulfanylglutathione => Sulfite. S-Sulfanylglutathione + Oxygen + H2O <=> Glutathione + Sulfite (R08678, EC 1.13.11.18). Catalysed by sulfur dioxygenase: 128704675, 128704676.
  Methanethiol => Hydrogen sulfide. Methanethiol + Oxygen + H2O <=> Hydrogen sulfide + Formaldehyde + Hydrogen peroxide (R01851, EC 1.8.3.4). Catalysed by methanethiol oxidase: 128688050.

Name of this pathway: Sulfur metabolism - Cherax quadricarinatus (Australian red claw crayfish)
KEGG pathway cqd00920
Class: Metabolism > Energy metabolism

Sulfur is an essential element for life and the metabolism of organic sulfur compounds plays an important role in the global sulfur cycle. Sulfur occurs in various oxidation states ranging from +6 in sulfate to -2 in sulfide (H2S). Sulfate reduction can occur in both an energy consuming assimilatory pathway and an energy producing dissimilatory pathway. The assimilatory pathway, which is found in a wide range of organisms, produces reduced sulfur compounds for the biosynthesis of S-containing amino acids and does not lead to direct excretion of sulfide. In the dissimilatory pathway, which is restricted to obligatory anaerobic bacterial and archaeal lineages, sulfate (or sulfur) is the terminal electron acceptor of the respiratory chain producing large quantities of inorganic sulfide. Both pathways start from the activation of sulfate by reaction with ATP to form adenylyl sulfate (APS). In the assimilatory pathway APS is converted to 3'-phosphoadenylyl sulfate (PAPS) and then reduced to sulfite, and sulfite is further reduced to sulfide by the assimilatory sulfite reductase. In the dissimilatory pathway APS is directly reduced to sulfite, and sulfite is further reduced to sulfide by the dissimilatory sulfite reductase. The capacity for oxidation of sulfur is quite widespread among bacteria and archaea, comprising phototrophs and chemolithoautotrophs. The SOX (sulfur-oxidation) system is a well-known sulfur oxidation pathway and is found in both photosynthetic and non-photosynthetic sulfur-oxidizing bacteria. Green sulfur bacteria and purple sulfur bacteria carry out anoxygenic photosynthesis with reduced sulfur compounds such as sulfide and elemental sulfur, as well as thiosulfate (in some species with the SOX system), as the electron donor for photoautotrophic growth. In some chemolithoautotrophic sulfur oxidizers (such as Thiobacillus denitrificans), it has been suggested that dissimilatory sulfur reduction enzymes operate in the reverse direction, forming a sulfur oxidation pathway from sulfite to APS and then to sulfate.
